Base excision repair - Vespa velutina (Asian hornet)
KEGG pathway vve03410
Organism: Vespa velutina (Asian hornet) (Eukaryotes > Animals > Insects > Hymenoptera)
Derived from the reference map by orthology, which does not show that the pathway is active here.
Class: Genetic Information Processing > Replication and repair

Base excision repair (BER) is the predominant DNA damage repair pathway for the processing of small base lesions, derived from oxidation and alkylation damages. BER is normally defined as DNA repair initiated by lesion-specific DNA glycosylases and completed by either of the two sub-pathways: short-patch BER where only one nucleotide is replaced and long-patch BER where 2-13 nucleotides are replaced. Each sub-pathway of BER relies on the formation of protein complexes that assemble at the site of the DNA lesion and facilitate repair in a coordinated fashion. This process of complex formation appears to provide an increase in specificity and efficiency to the BER pathway, thereby facilitating the maintenance of genome integrity by preventing the accumulation of highly toxic repair intermediates.

[Genes]
  124948250: DNA polymerase beta-like [K02330; EC 2.7.7.7, 4.2.99.-]
  124948282: uncharacterized protein LOC124948282 isoform X1 [K07759; EC 3.2.1.143]
  Chrac-14 (124948423): DNA polymerase epsilon subunit 3 [K02326; EC 2.7.7.7]
  124948970: poly(ADP-ribose) glycohydrolase-like isoform X1 [K07759; EC 3.2.1.143]
  DNApol-epsilon255 (124949088): DNA polymerase epsilon catalytic subunit 1 isoform X1 [K02324; EC 2.7.7.7]
  DNApol-epsilon58 (124949449): DNA polymerase epsilon subunit 2 isoform X1 [K02325; EC 2.7.7.7]
  gkt (124949692): probable tyrosyl-DNA phosphodiesterase isoform X1 [K10862; EC 3.1.4.-]
  124949955: DNA polymerase delta subunit 2-like isoform X1 [K02328]
  RfC38 (124950096): replication factor C subunit 3 [K10756]
  tam (124950119): DNA polymerase subunit gamma-1, mitochondrial [K02332; EC 2.7.7.7]
  DNAlig1 (124950302): DNA ligase 1 isoform X1 [K10747; EC 6.5.1.1, 6.5.1.6, 6.5.1.7]
  PolE4 (124950313): DNA polymerase epsilon subunit 4 [K03506; EC 2.7.7.7]
  RfC3 (124950437): replication factor C subunit 5 [K10756]
  124950704: DNA polymerase delta subunit 2-like [K02328]
  DNAlig3 (124950772): DNA ligase 3 isoform X1 [K10776; EC 6.5.1.1]
  124951484: high mobility group protein DSP1-like [K10802]
  124951890: DNA-3-methyladenine glycosylase-like isoform X1 [K03652; EC 3.2.2.21]
  PNKP (124952416): uncharacterized protein F21D5.5 isoform X1 [K08073; EC 3.1.3.32, 2.7.1.78]
  124952436: G/T mismatch-specific thymine DNA glycosylase-like [K20813; EC 3.2.2.29]
  RfC4 (124952825): replication factor C subunit 2 [K10755]
  Nthl1 (124952871): endonuclease III-like protein 1 [K10773; EC 3.2.2.-, 4.2.99.18]
  Rrp1 (124952909): exodeoxyribonuclease isoform X1 [K10771; EC 3.1.11.2]
  Tdg (124953118): uncharacterized protein LOC124953118 [K20813; EC 3.2.2.29]
  PCNA (124953775): proliferating cell nuclear antigen [K04802]
  124954003: replication factor C subunit 4 [K10755]
  Aptx (124954081): aprataxin-like [K10863; EC 3.6.1.70, 3.6.1.71, 3.6.1.72]
  DNApol-gamma35 (124954307): DNA polymerase subunit gamma-2, mitochondrial [K02333]
  124954380: DNA polymerase delta subunit 3-like [K03504]
  Fen1 (124956031): flap endonuclease 1 [K04799; EC 3.1.-.-]
  DNApol-delta (124956317): DNA polymerase delta catalytic subunit isoform X1 [K02327; EC 2.7.7.7]
  Ogg1 (124956462): N-glycosylase/DNA lyase [K03660; EC 3.2.2.-, 4.2.99.18]
  XRCC1 (124956476): DNA repair protein XRCC1 [K10803]
  Smug (124957000): single-strand selective monofunctional uracil DNA glycosylase [K10800; EC 3.2.2.-]
  Parp1 (124957342): poly [ADP-ribose] polymerase [K24070; EC 2.4.2.30]
  Gnf1 (124957356): replication factor C subunit 1 [K10754]
